Stilbenoid, diarylheptanoid and gingerol biosynthesis in Burkholderia sp. (strain CCGE1002)
Subsystem of Path2Models BMID000000141781, a genome-scale metabolic model of Burkholderia sp. (strain CCGE1002). It holds 1 reaction and 1 gene.
The model assigns no subsystems; reactions are grouped by the KEGG pathway of their KEGG reaction, so a group may be only a fragment of its pathway. Arrows are two-way because the pipeline did not curate directions.

- piceatannol ⇌ trans-resveratrol in the intracellular. R04257 (EC 1.14.-.-), encoded by BC1002_1423.